alpha-Linolenic acid metabolism in unclassified Lachnospiraceae (metagenomic species pangenome msp_0433)
Subsystem of Gut microbiome atlas model msp_0433, a genome-scale metabolic model of unclassified Lachnospiraceae (metagenomic species pangenome msp_0433). It holds 3 reactions.
The model file names no subsystems; reactions are grouped by the subsystem or pathway that their identifiers have in BiGG, VMH, KEGG or MetaCyc, so a group may be only a fragment of its pathway.

1. rxn07678, EC 1.3.3.6
   FADH2 + trans-2-Enoyl-OPC8-CoA => FAD + OPC8-CoA  (cytosol)

2. rxn07682, EC 1.3.3.6
   FADH2 + trans-2-Enoyl-OPC6-CoA => FAD + OPC6-CoA  (cytosol)

3. rxn07686, EC 1.3.3.6
   FADH2 + trans-2-Enoyl-OPC4-CoA => FAD + OPC4-CoA  (cytosol)